Organism: Comamonas piscis. Proteins placed by automatic annotation (unreviewed entries).

Other members. Genes: HS961_10995 (A0A7G5EP05)

Pathway: 3-chlorocatechol degradation (aromatic compound metabolism) in Comamonas piscis.
